IMP biosynthesis via salvage pathway in Photobacterium lutimaris

Class: Purine metabolism. Proteins placed by automatic annotation (unreviewed entries).

Sub-pathway: IMP from hypoxanthine
Step 1 of 1: hypoxanthine phosphoribosyltransferase (EC 2.4.2.8). Genes: hpt (C9I99_16675, A0A2T3IW54)
  GMP + diphosphate = guanine + 5-phospho-alpha-D-ribose 1-diphosphate [RHEA:25424]
  IMP + diphosphate = hypoxanthine + 5-phospho-alpha-D-ribose 1-diphosphate [RHEA:17973]

Sub-pathway: IMP from inosine
Step 1 of 1: inosine kinase (EC 2.7.1.73). Genes: gsk (C9I99_06575, A0A2T3J0Z5)
  inosine + ATP = IMP + ADP + H(+) [RHEA:21140]
  guanosine + ATP = GMP + ADP + H(+) [RHEA:27710]
Step 1 of 1: inosine kinase (EC 2.7.1.73). Genes: gsk (C9I99_18140, A0A2T3IVU2)
  guanosine + ATP = GMP + ADP + H(+) [RHEA:27710]
  inosine + ATP = IMP + ADP + H(+) [RHEA:21140]
